Peroxisome - Pseudomonas khavaziana
KEGG pathway pkv04146
Organism: Pseudomonas khavaziana (Prokaryotes > Bacteria > other Gammaproteobacteria > Pseudomonas)
Projected from a reference pathway through KEGG orthologs, so not all of it need apply to this organism.
Only part of this genome's gene assignments is listed here.
Class: Cellular Processes > Transport and catabolism

[Genes]
- QYQ93_17580: CaiB/BaiF CoA-transferase family protein [K01796; EC 5.1.99.4]
- QYQ93_09980: AMP-binding protein [K01897; EC 6.2.1.3]
- nudC (QYQ93_13630): NAD+ diphosphatase [K03426; EC 3.6.1.22]
- katE (QYQ93_01300): catalase HPII [K03781; EC 1.11.1.6]
- QYQ93_18110: catalase family peroxidase [K03781; EC 1.11.1.6]
